A KEGG organism pathway
Organism: Pseudomonas cichorii (Prokaryotes > Bacteria > other Gammaproteobacteria > Pseudomonas)
Genes are placed on KEGG's reference pathway by orthology. The organism may not use every step.
Only part of this genome's gene assignments is listed here.

[Interactions and regulation (reference wiring, genes placed by orthology)]
Key: -> activation, -| inhibition, => induced expression, =| repressed expression, --- binding, -+- dissociation, ..> indirect effect, -/- lost interaction, ... state change.
Orthophosphate is linked to PCH70_50840 [phoR] (relation type not given)
Magnesium cation is linked to PCH70_38270 [phoQ] (relation type not given)
PCH70_38270 [phoQ] -> PCH70_38280 [phoP] (phosphorylation)
Polymyxin B is linked to PCH70_38270 [phoQ] (relation type not given)
Potassium cation is linked to PCH70_49390 [envZ] (relation type not given)
PCH70_13640 [csrA] group (PCH70_13640 [csrA], PCH70_32320 [csrA], PCH70_35660 [csrA], PCH70_35780 [csrA]) => PCH70_38140 [barA]
Copper is linked to PCH70_10750 [cusS] group (PCH70_10750 [cusS], PCH70_21320 [cusS], PCH70_23770 [cusS], PCH70_32870 [cusS]) (relation type not given)
L-Noradrenaline/L-Adrenaline -> PCH70_14380 [qseC]/PCH70_27790 [qseC]
PCH70_14380 [qseC]/PCH70_27790 [qseC] -> PCH70_14390 [qseB]/PCH70_27800 [qseB] (phosphorylation)
Potassium cation -> PCH70_30420 [kdpD]
PCH70_30420 [kdpD] -> PCH70_30410 [kdpE] (phosphorylation)
Nitrogen is linked to PCH70_03580 [glnL] (relation type not given)
Succinate/(S)-Malate/L-Aspartate is linked to PCH70_41040 [dctB]/PCH70_50360 [dctB] (relation type not given)
PCH70_43620 [pilS] -> PCH70_43630 [pilR] (phosphorylation)
L-Noradrenaline/L-Adrenaline is linked to PCH70_14380 [qseC]/PCH70_27790 [qseC] (relation type not given)
PCH70_47960 [chpA] -> PCH70_47990 [pilH] (phosphorylation)
the complex of PCH70_33250 [cheA]/PCH70_36970 [cheA] + PCH70_01180 [mcp] group (PCH70_01180 [mcp], PCH70_01430 [mcp], PCH70_08410 [mcp], PCH70_25040 [mcp], PCH70_36290 [mcp], PCH70_40140 [mcp]) -> PCH70_33240 [cheB] (phosphorylation)
PCH70_33240 [cheB] -| PCH70_01180 [mcp] group (demethylation)
PCH70_22260 [cheR] -> PCH70_01180 [mcp] group (methylation)
Fe-enterobactin is linked to PCH70_28580 [pfeS] (relation type not given)
PCH70_37180 [sagS] -> PCH70_33410 [hptB] (phosphorylation)
PCH70_30570 [two-component system, sensor histidine kinase] -> PCH70_33410 [hptB] (phosphorylation)

[Genes]
PCH70_36540: malate dehydrogenase [K00027; EC 1.1.1.38]
PCH70_44110: cytochrome d ubiquinol oxidase, subunit II [K00426; EC 7.1.1.7]
PCH70_22260: MCP methyltransferase, CheR-type:MCP methyltransferase, CheR-type [K00575; EC 2.1.1.80]
PCH70_07960: phbA1 protein [K00626; EC 2.3.1.9]
PCH70_24570: acetyl-CoA acetyltransferase [K00626; EC 2.3.1.9]
PCH70_46350: acetyl-CoA acetyltransferase [K00626; EC 2.3.1.9]
PCH70_12460: PII uridylyl-transferase [K00990; EC 2.7.7.59]
PCH70_43040: tat pathway signal sequence domain-containing protein [K01113; EC 3.1.3.1]
PCH70_22940: glutaminase [K01425; EC 3.5.1.2]
PCH70_03630: glutamine synthetase [K01915; EC 6.3.1.2]
PCH70_23240: glutamine synthetase, type III [K01915; EC 6.3.1.2]
PCH70_33860: glutamine synthetase [K01915; EC 6.3.1.2]
PCH70_49180: glutamine synthetase [K01915; EC 6.3.1.2]
PCH70_49200: glutamine synthetase [K01915; EC 6.3.1.2]
PCH70_50930: phosphate ABC transporter, periplasmic phosphate-binding protein, putative [K02040]
PCH70_00530: hypothetical protein [K02259; EC 1.17.99.9]
PCH70_20420: hypothetical protein [K02279]
PCH70_46530: flp pilus assembly protein CpaC [K02280]
PCH70_47990: type IV pilus response regulator PilH [K02658]
PCH70_43630: type 4 fimbriae expression regulatory protein pilR [K02667]
PCH70_43620: type IV pilus sensor protein PilS [K02668; EC 2.7.13.3]
PCH70_01180: methyl-accepting chemotaxis protein [K03406]
PCH70_01430: sensory box protein/methyl-accepting chemotaxis protein [K03406]
PCH70_08410: methyl-accepting chemotaxis protein [K03406]
PCH70_25040: methyl-accepting chemotaxis protein [K03406]
PCH70_36290: methyl-accepting chemotaxis protein [K03406]
PCH70_40140: protein PctB [K03406]
PCH70_33250: chemotaxis sensor histidine kinase CheA [K03407; EC 2.7.13.3]
PCH70_36970: CheA signal transduction histidine kinase [K03407; EC 2.7.13.3]
PCH70_33240: chemotaxis-specific methylesterase [K03412; EC 3.1.1.61, 3.5.1.44]
PCH70_13640: carbon storage regulator [K03563]
PCH70_32320: carbon storage regulator [K03563]
PCH70_35660: carbon storage regulator [K03563]
PCH70_35780: carbon storage regulator [K03563]
PCH70_47960: sensor histidine kinase/response regulator [K06596]
PCH70_47950: CheW domain-containing protein [K06598]
PCH70_15980: transthyretin family protein [K07127; EC 3.5.2.17]
PCH70_09670: regulatory protein, putative [K07165]
PCH70_09730: putative transmembrane sensor protein [K07165]
PCH70_11690: hypothetical protein [K07165]
PCH70_27410: hypothetical protein [K07165]
PCH70_28200: hypothetical protein [K07165]
PCH70_32620: anti-FecI sigma factor FecR [K07165]
PCH70_50840: histidine kinase [K07636; EC 2.7.13.3]
PCH70_38270: sensor histidine kinase [K07637; EC 2.7.13.3]
PCH70_49390: sensor histidine kinase [K07638; EC 2.7.13.3]
PCH70_38330: sensor histidine kinase [K07639; EC 2.7.13.3]
PCH70_10750: heavy metal sensor kinase [K07644; EC 2.7.13.3]
PCH70_21320: two-component system sensor protein [K07644; EC 2.7.13.3]
PCH70_23770: heavy metal sensor kinase [K07644; EC 2.7.13.3]
PCH70_32870: heavy metal sensor histidine kinase [K07644; EC 2.7.13.3]
PCH70_14380: sensor histidine kinase QseC [K07645; EC 2.7.13.3]
PCH70_27790: putative two-component system sensor histidine kinase [K07645; EC 2.7.13.3]
PCH70_30420: osmosensitive K+ channel Signal transduction histidine kinase [K07646; EC 2.7.13.3]
PCH70_40710: sensor histidine kinase TctE [K07649; EC 2.7.13.3]
PCH70_38280: response regulator receiver:transcriptional regulatory protein [K07660]
PCH70_14390: response regulator receiver:transcriptional regulatory protein [K07666]
PCH70_27800: two component transcriptional regulator [K07666]
PCH70_30410: KDP operon transcriptional regulatory protein kdpE [K07667]
PCH70_38140: response regulator receiver:ATP-binding region [K07678; EC 2.7.13.3]
PCH70_11960: sensory box histidine kinase/response regulator [K07679; EC 2.7.13.3]
PCH70_29730: histidine kinase [K07679; EC 2.7.13.3]
PCH70_03580: sensor histidine kinase [K07708; EC 2.7.13.3]
PCH70_24790: acriflavin resistance protein [K07789]
PCH70_40730: tricarboxylate transport protein TctC, putative [K07795]
PCH70_02150: histidine kinase internal region [K08082; EC 2.7.13.3]
PCH70_17340: cytochrome c2 [K08738]
PCH70_40000: amino acid ABC transporter substrate-binding protein [K10001]
PCH70_40020: amino acid ABC transporter, permease protein [K10002]
PCH70_40030: amino acid ABC transporter, ATP-binding protein [K10004; EC 7.4.2.1]
PCH70_41040: sensor histidine kinase [K10125; EC 2.7.13.3]
PCH70_50360: sensor histidine kinase [K10125; EC 2.7.13.3]
PCH70_03150: cyclic nucleotide-binding protein [K10914]
PCH70_46070: cAMP-regulatory protein [K10914]
PCH70_33520: flagellar sensor histidine kinase FleS [K10942; EC 2.7.13.3]
PCH70_08340: Na+/H+ dicarboxylate symporter [K11103]
PCH70_14470: GAF:ATP-binding region, ATPase-like:histidine kinase A [K11354; EC 2.7.13.3]
PCH70_00310: histidine kinase [K11383; EC 2.7.13.3]
PCH70_01310: TRAP dicarboxylate transporter, DctP subunit [K11688]
PCH70_01320: tripartite ATP-independent periplasmic transporter DctQ [K11689]
PCH70_07040: sensor histidine kinase [K15011; EC 2.7.13.3]
PCH70_17960: tyrosine-protein kinase [K16692; EC 2.7.10.3]
PCH70_28580: integral membrane sensor signal transduction histidine kinase [K19609; EC 2.7.13.3]
PCH70_37180: response regulator receiver:ATP-binding region, ATPase-like:histidine kinase A [K20973; EC 2.7.13.3]
PCH70_30570: response regulator receiver:ATP-binding region, ATPase-like:histidine kinase, HAMP region:histidine [K20974; EC 2.7.13.3]
PCH70_33410: hpt domain-containing protein [K20976]
PCH70_04720: RNA polymerase sigma factor [K23514]
PCH70_09630: RNA polymerase sigma factor [K23514]
PCH70_28190: ECF subfamily RNA polymerase sigma factor [K23514]
PCH70_17970: low molecular weight protein-tyrosine-phosphatase [K25307; EC 3.1.3.48]
PCH70_46430: sensory box histidine kinase [K27076; EC 2.7.13.3]

The pathway described above: Two-component system - Pseudomonas cichorii
KEGG pathway pci02020
Class: Environmental Information Processing > Signal transduction

Two-component signal transduction systems enable bacteria to sense, respond, and adapt to changes in their environment or in their intracellular state. Each two-component system consists of a sensor protein-histidine kinase (HK) and a response regulator (RR). In the prototypical two-component pathway, the sensor HK phosphorylates its own conserved His residue in response to a signal(s) in the environment. Subsequently, the phosphoryl group of HK is transferred onto a specific Asp residue on the RR. The activated RR can then effect changes in cellular physiology, often by regulating gene expression. Two-component pathways thus often enable cells to sense and respond to stimuli by inducing changes in transcription.
